UDP-alpha-D-xylose biosynthesis in Methylobacterium radiodurans

Class: Nucleotide-sugar biosynthesis. Proteins placed by automatic annotation (unreviewed entries).

Other members. Genes: DK427_00570 (A0A2U8VLZ1), DK427_15020 (A0A2U8VUG2), DK427_22825 (A0A2U8VWM9)
